1-deoxy-D-xylulose 5-phosphate biosynthesis in Vreelandella nigrificans

Class: Metabolic intermediate biosynthesis. Proteins placed by automatic annotation (unreviewed entries).

Sub-pathway: 1-deoxy-D-xylulose 5-phosphate from D-glyceraldehyde 3-phosphate and pyruvate
Step 1 of 1: 1-deoxy-D-xylulose-5-phosphate synthase (EC 2.2.1.7). Genes: dxs (CPA45_08445, A0A2A4HPI5)
  D-glyceraldehyde 3-phosphate + pyruvate + H(+) = 1-deoxy-D-xylulose 5-phosphate + CO2 [RHEA:12605]
